Organism: Glycine max
Source: MapMan bin assignment (MapMan store resource 533)

Genes assigned to this bin (2):
- LOC100306294 (uncharacterized LOC100306294)
- LOC100781005 (uncharacterized LOC100781005)

MapMan bin: Cellular respiration > oxidative phosphorylation > NADH dehydrogenase complex > non-core modules > beta subcomplex > component NDUFB5/SGDH
Identifier: 2.4.1.4.2.5
Parent bin: Cellular respiration > oxidative phosphorylation > NADH dehydrogenase complex > non-core modules > beta subcomplex
